Vesicle trafficking > post-Golgi trafficking > vesicle tethering > RAB-GTPase membrane association > RAB-GDI displacement factor (GDF) activities
Daucus carota, MapMan bin assignment (PLAZA 5.0)

Identifier: 22.3.4.4.3
Parent bin: Vesicle trafficking > post-Golgi trafficking > vesicle tethering > RAB-GTPase membrane association
Child terms with annotated genes: Vesicle trafficking > post-Golgi trafficking > vesicle tethering > RAB-GTPase membrane association > RAB-GDI displacement factor (GDF) activities > A-class Rab-GDF protein (2); Vesicle trafficking > post-Golgi trafficking > vesicle tethering > RAB-GTPase membrane association > RAB-GDI displacement factor (GDF) activities > B-G-class Rab-GDF protein (12); Vesicle trafficking > post-Golgi trafficking > vesicle tethering > RAB-GTPase membrane association > RAB-GDI displacement factor (GDF) activities > H-class Rab-GDF protein (1)

Vesicle trafficking > post-Golgi trafficking > vesicle tethering > RAB-GTPase membrane association > RAB-GDI displacement factor (GDF) activities > A-class Rab-GDF protein (2):
DCAR_012133, DCAR_012132

Vesicle trafficking > post-Golgi trafficking > vesicle tethering > RAB-GTPase membrane association > RAB-GDI displacement factor (GDF) activities > B-G-class Rab-GDF protein (12):
- DCAR_006650
- DCAR_007616
- DCAR_011860
- DCAR_011984
- DCAR_012269
- DCAR_017614
- DCAR_018668
- DCAR_023996
- DCAR_024222
- DCAR_026380
- DCAR_028745
- DCAR_028885

Vesicle trafficking > post-Golgi trafficking > vesicle tethering > RAB-GTPase membrane association > RAB-GDI displacement factor (GDF) activities > H-class Rab-GDF protein (1):
- DCAR_013119
